Target: Kcnt1
Organism: Mus musculus (translated from human by orthology)
Evidence: text mining, prediction, high-throughput screens or automatic expansion of pathway diagrams; not curated as such by hand
Identifier: A0A0G2JG91

Text-mined or predicted regulation:
- Transcription factors without a cited paper, each regulates transcription of Kcnt1: Ascl1, Clock, Hsf1, Kdm5b, Nr2f1, Prdm14, Setdb1, Srebf2, Tp63, Twist1, Zbtb7a, Znf263 [ReMap, DoRothEA confidence D]; Cebpa, E2f4, Egr1, Gata2, Stat1 [PAZAR, DoRothEA confidence D]; Ctcf [HOCOMOCO, JASPAR, PAZAR, DoRothEA confidence C]; Tfap2c [PAZAR, ReMap, DoRothEA confidence B]